# Glutathione metabolism - Sulfitobacter mediterraneus
KEGG pathway smed00480
Organism: Sulfitobacter mediterraneus (Prokaryotes > Bacteria > Alphaproteobacteria > Sulfitobacter)
Derived from the reference map by orthology, which does not show that the pathway is active here.
Class: Metabolism > Metabolism of other amino acids

Glutathione biosynthesis, glutamate => glutathione (module M00118, complete in this genome):
1) L-Glutamate => gamma-L-Glutamyl-L-cysteine. ATP + L-Glutamate + L-Cysteine <=> ADP + Orthophosphate + gamma-L-Glutamyl-L-cysteine (R00894, EC 6.3.2.2). Catalysed by glutamate---cysteine ligase: JNX03_10000.
2) gamma-L-Glutamyl-L-cysteine => Glutathione. ATP + gamma-L-Glutamyl-L-cysteine + Glycine <=> ADP + Orthophosphate + Glutathione (R00497, EC 6.3.2.3). Catalysed by glutathione synthase: gshB (JNX03_15415).

Further reactions:
5-Oxoproline => L-Glutamate. ATP + 5-Oxoproline + 2 H2O <=> ADP + Orthophosphate + L-Glutamate (R00251, EC 3.5.2.9). Catalysed by 5-oxoprolinase (ATP-hydrolysing) subunit A: JNX03_12445; 5-oxoprolinase (ATP-hydrolysing) subunit B: JNX03_12455.
NADPH + Glutathione disulfide => NADP+ + Glutathione. 2 Glutathione + NADP+ <=> Glutathione disulfide + NADPH + H+ (R00115, EC 1.8.1.7). Catalysed by glutathione reductase (NADPH): JNX03_06980.
Glutathione => Cys-Gly + L-Glutamate. Glutathione + H2O <=> Cys-Gly + L-Glutamate (R00494, EC 3.4.19.13). Catalysed by gamma-glutamyltranspeptidase / glutathione hydrolase: JNX03_02125, JNX03_14855, ggt (JNX03_17680).
Cys-Gly => Glycine + L-Cysteine. Cys-Gly + H2O <=> L-Cysteine + Glycine (R00899, EC 3.4.11.1, 3.4.11.2). Catalysed by leucyl aminopeptidase: JNX03_05345, JNX03_14580; aminopeptidase N: pepN (JNX03_06435).
Glutathione + L-Amino acid => (5-L-Glutamyl)-L-amino acid + Cys-Gly. Glutathione + L-Amino acid <=> Cys-Gly + (5-L-Glutamyl)-L-amino acid (R01262, EC 2.3.2.2). Catalysed by gamma-glutamyltranspeptidase / glutathione hydrolase: JNX03_02125, JNX03_14855, ggt.
RX + Glutathione => R-S-Glutathione. RX + Glutathione <=> Halide + R-S-Glutathione (R03522, EC 2.5.1.18). Catalysed by glutathione S-transferase: JNX03_06255, JNX03_06955, JNX03_06990, JNX03_09305, gstA (JNX03_10405), JNX03_12920, JNX03_14740, JNX03_15110, JNX03_15430, JNX03_17720.
R-S-Glutathione => R-S-Cysteinylglycine + L-Glutamate. R-S-Glutathione + H2O <=> R-S-Cysteinylglycine + L-Glutamate (R03916, EC 2.3.2.2). Catalysed by gamma-glutamyltranspeptidase / glutathione hydrolase: JNX03_02125, JNX03_14855, ggt.
R-S-Cysteinylglycine => S-Substituted L-cysteine + Glycine. R-S-Cysteinylglycine + H2O <=> S-Substituted L-cysteine + Glycine (R04951, EC 3.4.11.1, 3.4.11.2). Catalysed by leucyl aminopeptidase: JNX03_05345, JNX03_14580; aminopeptidase N: pepN.
Glutathione <=> Cys-Gly + 5-Oxoproline (R11861, EC 4.3.2.7). Catalysed by glutathione-specific gamma-glutamylcyclotransferase: JNX03_09745.
Glutathione => Glutathione disulfide. 2 Glutathione + ROOH <=> Glutathione disulfide + H2O + ROH (R12578, EC 1.11.1.27). Catalysed by glutaredoxin/glutathione-dependent peroxiredoxin: JNX03_12105.
NADP+ => NADPH. Isocitrate + NADP+ <=> 2-Oxoglutarate + CO2 + NADPH + H+ (R00267, EC 1.1.1.42). Catalysed by isocitrate dehydrogenase: JNX03_04415, JNX03_08875.
NADP+ => NADPH. 6-Phospho-D-gluconate + NADP+ <=> D-Ribulose 5-phosphate + CO2 + NADPH + H+ (R01528, EC 1.1.1.44). Catalysed by 6-phosphogluconate dehydrogenase: gndA (JNX03_08870).
NADP+ => NADPH. beta-D-Glucose 6-phosphate + NADP+ <=> D-Glucono-1,5-lactone 6-phosphate + NADPH + H+ (R02736, EC 1.1.1.363, 1.1.1.49). Catalysed by glucose-6-phosphate 1-dehydrogenase: zwf (JNX03_01730), zwf (JNX03_04265).
L-Ornithine => Putrescine. L-Ornithine <=> Putrescine + CO2 (R00670, EC 4.1.1.17). Catalysed by ornithine decarboxylase: JNX03_11595.

Modules complete in this genome:
Glutathione biosynthesis, glutamate => glutathione (M00118)
